Organism: Drosophila melanogaster
EC: 3.1.3.25

Reactions catalysed:
Phosphoadenosine phosphosulfate + Water <=> Adenosine phosphosulfate + Phosphoric acid

Enzyme or complex: Golgi-resident PAP phosphatase (Putative inositol monophosphatase 3, CG15743, UniProt Q9VYF2)